FAD biosynthesis in Rhodococcus equi 103S

Class: Cofactor biosynthesis. Proteins placed by automatic annotation (unreviewed entries).

Sub-pathway: FAD from FMN
Step 1 of 1: FAD synthase (EC 2.7.7.2); riboflavin kinase (EC 2.7.1.26). Genes: REQ_19270 (A0A3S5Y618)
  FMN + ATP + H(+) = FAD + diphosphate [RHEA:17237]
  riboflavin + ATP = FMN + ADP + H(+) [RHEA:14357]
